# Solute transport > carrier-mediated transport > APC superfamily > NCS-2 family

Organism: Punica granatum
Source: MapMan bin assignment (PLAZA 5.0)

Solute transport > carrier-mediated transport > APC superfamily > NCS-2 family > purine transporter (AZG) (4):
- PGR044G0077
- PGR031G0328
- PGR044G1386
- PGR044G0769

Solute transport > carrier-mediated transport > APC superfamily > NCS-2 family > solute transporter (NAT) (10):
- PGR031G1355
- PGR031G2398
- PGR044G0602
- PGR083G0714
- PGR083G1648
- PGR102G3063
- PGR119G0240
- PGR119G2203
- PGR142G0335
- PGR142G0365

Identifier: 24.2.3.3
Parent bin: Solute transport > carrier-mediated transport > APC superfamily
Child terms with annotated genes: Solute transport > carrier-mediated transport > APC superfamily > NCS-2 family > purine transporter (AZG) (4); Solute transport > carrier-mediated transport > APC superfamily > NCS-2 family > solute transporter (NAT) (10)
